Organism: Arabidopsis thaliana
Source: MapMan bin assignment (MapMan store resource 532)

ATPase component PIE1 (1):
PIE1

Component SWC2 (1):
- SWC2 (DNA binding protein SWC2)

Component SWC6 (1):
- SEF (HIT-type Zinc finger family protein)

Component ARP6 (1):
- ARP6 (actin-related protein 6)

Helicase component RVB (3):
- AT3G49830 (P-loop containing nucleoside triphosphate hydrolases superfamily protein)
- AT5G67630 (P-loop containing nucleoside triphosphate hydrolases superfamily protein)
- RIN1 (P-loop containing nucleoside triphosphate hydrolases superfamily protein)

Methylation reader component MBD9 (1):
- MBD9 (methyl-CPG-binding domain 9)

Shared module (4):
- ARP4 (actin-related protein 4)
- AT2G47210 (myb-like transcription factor family protein)
- GAS41 (YEATS family protein)
- TAF14 (TBP-associated factor 14)

MapMan bin: Chromatin organisation > nucleosome remodeling > SWR1 chromatin remodeling complex
Identifier: 12.4.4
Parent bin: Chromatin organisation > nucleosome remodeling
Child terms with annotated genes: Chromatin organisation > nucleosome remodeling > SWR1 chromatin remodeling complex > ATPase component PIE1 (1); Chromatin organisation > nucleosome remodeling > SWR1 chromatin remodeling complex > component SWC2 (1); Chromatin organisation > nucleosome remodeling > SWR1 chromatin remodeling complex > component SWC6 (1); Chromatin organisation > nucleosome remodeling > SWR1 chromatin remodeling complex > component ARP6 (1); Chromatin organisation > nucleosome remodeling > SWR1 chromatin remodeling complex > helicase component RVB (3); Chromatin organisation > nucleosome remodeling > SWR1 chromatin remodeling complex > methylation reader component MBD9 (1); Chromatin organisation > nucleosome remodeling > SWR1 chromatin remodeling complex > SWR1/NuA4-complexes shared module (4)
